# Cell wall organisation > pectin > rhamnogalacturonan II > biosynthesis > glycosyl transferase (SIA)

Organism: Solanum lycopersicum
Source: MapMan bin assignment (MapMan store resource 539)

Genes assigned to this bin (2):
- LOC101253168 (sialyltransferase-like protein 2)
- stv3 (sialyltransferase-like protein)

Identifier: 21.3.3.1.3
Parent bin: Cell wall organisation > pectin > rhamnogalacturonan II > biosynthesis
